# One carbon pool by folate - Peribacillus psychrosaccharolyticus
KEGG pathway ppsr00670
Organism: Peribacillus psychrosaccharolyticus (Prokaryotes > Bacteria > Bacilli > Peribacillus)
Derived from the reference map by orthology, which does not show that the pathway is active here.
Class: Metabolism > Metabolism of cofactors and vitamins

## C1-unit interconversion, prokaryotes (module M00140, partly present)
1. Tetrahydrofolate <=> 5,10-Methylenetetrahydrofolate. 5,10-Methylenetetrahydrofolate + Glycine + H2O <=> Tetrahydrofolate + L-Serine (R00945, EC 2.1.2.1). Catalysed by glycine hydroxymethyltransferase: I6J18_15585.
2. 5,10-Methylenetetrahydrofolate <=> 5,10-Methenyltetrahydrofolate. 5,10-Methylenetetrahydrofolate + NADP+ <=> 5,10-Methenyltetrahydrofolate + NADPH (R01220, EC 1.5.1.5). Catalysed by methylenetetrahydrofolate dehydrogenase (NADP+) / methenyltetrahydrofolate cyclohydrolase: folD (I6J18_20910).
3. 5,10-Methenyltetrahydrofolate <=> 10-Formyltetrahydrofolate. 5,10-Methenyltetrahydrofolate + H2O <=> 10-Formyltetrahydrofolate + H+ (R01655, EC 3.5.4.9). Catalysed by methylenetetrahydrofolate dehydrogenase (NADP+) / methenyltetrahydrofolate cyclohydrolase: folD.
4. 10-Formyltetrahydrofolate <=> Tetrahydrofolate. Reaction R00943. No gene is listed for this step.

## Further reactions
L-Cystathionine => L-Cysteine. L-Cystathionine + H2O <=> L-Cysteine + Ammonia + 2-Oxobutanoate (R01001, EC 4.4.1.1). Catalysed by cystathionine gamma-lyase / homocysteine desulfhydrase: I6J18_20135.
L-Methionine => S-Adenosyl-L-methionine. Orthophosphate + Diphosphate + S-Adenosyl-L-methionine <=> ATP + L-Methionine + H2O (R00177, EC 2.5.1.6). Catalysed by S-adenosylmethionine synthetase: I6J18_17945.
5-Methyltetrahydrofolate <=> Tetrahydrofolate. 5-Methyltetrahydrofolate + L-Homocysteine <=> Tetrahydrofolate + L-Methionine (R00946, EC 2.1.1.13). Catalysed by 5-methyltetrahydrofolate--homocysteine methyltransferase: metH (I6J18_22600); methionine synthase / methylenetetrahydrofolate reductase (NADH): I6J18_22595.
Tetrahydrofolate <=> 5,10-Methylenetetrahydrofolate. [Protein]-S8-aminomethyldihydrolipoyllysine + Tetrahydrofolate <=> Dihydrolipoylprotein + 5,10-Methylenetetrahydrofolate + Ammonia (R04125, EC 2.1.2.10). Catalysed by glycine cleavage system T protein (aminomethyltransferase): gcvT (I6J18_20775).
5,10-Methylenetetrahydrofolate <=> Dihydrofolate. dUMP + 5,10-Methylenetetrahydrofolate <=> Dihydrofolate + dTMP (R02101, EC 2.1.1.45). Catalysed by thymidylate synthase: I6J18_22190.
Dihydrofolate <=> Tetrahydrofolate. Tetrahydrofolate + NAD+ <=> Dihydrofolate + NADH + H+ (R00936, EC 1.5.1.3). Catalysed by dihydrofolate reductase: I6J18_22195.
Dihydrofolate <=> Tetrahydrofolate. Tetrahydrofolate + NADP+ <=> Dihydrofolate + NADPH + H+ (R00939, EC 1.5.1.3). Catalysed by dihydrofolate reductase: I6J18_22195.
5,10-Methylenetetrahydrofolate => 5-Methyltetrahydrofolate. 5-Methyltetrahydrofolate + NAD+ <=> 5,10-Methylenetetrahydrofolate + NADH + H+ (R07168, EC 1.5.1.54). Catalysed by methylenetetrahydrofolate reductase (NADH): I6J18_01100; methionine synthase / methylenetetrahydrofolate reductase (NADH): I6J18_22595.
5,10-Methenyltetrahydrofolate => Folinic acid. Folinic acid <=> 5,10-Methenyltetrahydrofolate + H2O (R02300, EC 2.1.2.10). Catalysed by glycine cleavage system T protein (aminomethyltransferase): gcvT.
Folinic acid => 5,10-Methenyltetrahydrofolate. ATP + Folinic acid + H+ <=> ADP + Orthophosphate + 5,10-Methenyltetrahydrofolate (R02301, EC 6.3.3.2). Catalysed by 5-formyltetrahydrofolate cyclo-ligase: I6J18_20615.
5,10-Methenyltetrahydrofolate => Tetrahydrofolate. 5'-Phosphoribosylglycinamide + 5,10-Methenyltetrahydrofolate + H2O <=> 5'-Phosphoribosyl-N-formylglycinamide + Tetrahydrofolate (R04326, EC 2.1.2.2). Catalysed by phosphoribosylglycinamide formyltransferase 1: purN (I6J18_12275).
10-Formyltetrahydrofolate => Tetrahydrofolate. 10-Formyltetrahydrofolate + H2O <=> Formate + Tetrahydrofolate (R00944, EC 3.5.1.10). Catalysed by formyltetrahydrofolate deformylase: purU (I6J18_15065).
10-Formyltetrahydrofolate <=> Tetrahydrofolate. 10-Formyltetrahydrofolate + 5'-Phosphoribosylglycinamide <=> Tetrahydrofolate + 5'-Phosphoribosyl-N-formylglycinamide (R04325, EC 2.1.2.2). Catalysed by phosphoribosylglycinamide formyltransferase 1: purN.
10-Formyltetrahydrofolate <=> Tetrahydrofolate. 10-Formyltetrahydrofolate + 1-(5'-Phosphoribosyl)-5-amino-4-imidazolecarboxamide <=> Tetrahydrofolate + 1-(5'-Phosphoribosyl)-5-formamido-4-imidazolecarboxamide (R04560, EC 2.1.2.3). Catalysed by phosphoribosylaminoimidazolecarboxamide formyltransferase / IMP cyclohydrolase: purH (I6J18_12270).
Folate => Tetrahydrofolate. Tetrahydrofolate + 2 NAD+ <=> Folate + 2 NADH + 2 H+ (R00937, EC 1.5.1.3). Catalysed by dihydrofolate reductase: I6J18_22195.
Folate => Tetrahydrofolate. Tetrahydrofolate + 2 NADP+ <=> Folate + 2 NADPH + 2 H+ (R00940, EC 1.5.1.3). Catalysed by dihydrofolate reductase: I6J18_22195.
Folate <=> Dihydrofolate. Dihydrofolate + NAD+ <=> Folate + NADH + H+ (R02235, EC 1.5.1.3). Catalysed by dihydrofolate reductase: I6J18_22195.
Folate <=> Dihydrofolate. Dihydrofolate + NADP+ <=> Folate + NADPH + H+ (R02236, EC 1.5.1.3). Catalysed by dihydrofolate reductase: I6J18_22195.

## Other genes on the map
gcvPA (I6J18_20780): aminomethyl-transferring glycine dehydrogenase subunit GcvPA [K00282; EC 1.4.4.2]
gcvPB (I6J18_20785): aminomethyl-transferring glycine dehydrogenase subunit GcvPB [K00283; EC 1.4.4.2]
lpdA (I6J18_07465): dihydrolipoyl dehydrogenase [K00382; EC 1.8.1.4]
lpdA (I6J18_20985): dihydrolipoyl dehydrogenase [K00382; EC 1.8.1.4]
gcvH (I6J18_16825): glycine cleavage system protein GcvH [K02437]

## Modules complete in this genome
Tetrahydrofolate biosynthesis, GTP => THF (M00126)
Glycine cleavage system (M00621)
